A KEGG organism pathway
Organism: Streptococcus nidrosiense (Prokaryotes > Bacteria > Bacilli > Streptococcus)
The steps and any description are KEGG's general ones. This genome's genes are matched to them by orthology.
Only part of this genome's gene assignments is listed here.

Genes
- pnp (AAFQ93_04950): polyribonucleotide nucleotidyltransferase [K00962; EC 2.7.7.8]
- dnaB (AAFQ93_02100): replicative DNA helicase [K02314; EC 5.6.2.3]
- dnaG (AAFQ93_05975): DNA primase [K02316; EC 2.7.7.101]
- polA (AAFQ93_02115): DNA polymerase I [K02335; EC 2.7.7.7]
- AAFQ93_05265: DNA polymerase III subunit alpha [K02337; EC 2.7.7.7]
- dnaN (AAFQ93_01905): DNA polymerase III subunit beta [K02338; EC 2.7.7.7]
- holA (AAFQ93_05660): DNA polymerase III subunit delta [K02340; EC 2.7.7.7]
- AAFQ93_07705: DNA polymerase III subunit delta' [K02341; EC 2.7.7.7]
- dnaX (AAFQ93_07780): DNA polymerase III subunit gamma/tau [K02343; EC 2.7.7.7]
- ruvB (AAFQ93_02920): holliday junction DNA helicase RuvB [K03551; EC 5.6.2.4]
- recA (AAFQ93_01185): recombination protein RecA [K03553]
- recX (AAFQ93_04620): regulatory protein [K03565]
- AAFQ93_04365: ATP-dependent RecD-like DNA helicase [K03581; EC 3.1.11.5]
- recO (AAFQ93_01700): DNA repair protein RecO (recombination protein O) [K03584]
- recF (AAFQ93_01985): DNA replication and repair protein RecF [K03629]
- recN (AAFQ93_07205): DNA repair protein RecN (Recombination protein N) [K03631]
- recG (AAFQ93_03495): ATP-dependent DNA helicase RecG [K03655; EC 5.6.2.4]
- pcrA (AAFQ93_06315): ATP-dependent DNA helicase UvrD/PcrA/SRS2 [K03657; EC 5.6.2.4]
- recU (AAFQ93_04280): recombination protein U [K03700]
- recJ (AAFQ93_03675): single-stranded-DNA-specific exonuclease [K07462; EC 3.1.-.-]
- dnaI (AAFQ93_00290): primosomal protein DnaI [K11144]
- addA (AAFQ93_06365): ATP-dependent helicase/nuclease subunit A [K16898; EC 5.6.2.4, 3.1.-.-]
- rexB (AAFQ93_06360): ATP-dependent helicase/nuclease subunit B [K16899; EC 5.6.2.4, 3.1.-.-]

Name of this pathway: Homologous recombination - Streptococcus nidrosiense
KEGG pathway snid03440
Class: Genetic Information Processing > Replication and repair

Homologous recombination (HR) is essential for the accurate repair of DNA double-strand breaks (DSBs), potentially lethal lesions. HR takes place in the late S-G2 phase of the cell cycle and involves the generation of a single-stranded region of DNA, followed by strand invasion, formation of a Holliday junction, DNA synthesis using the intact strand as a template, branch migration and resolution. It is investigated that RecA/Rad51 family proteins play a central role. The breast cancer susceptibility protein Brca2 and the RecQ helicase BLM (Bloom syndrome mutated) are tumor suppressors that maintain genome integrity, at least in part, through HR.
